One subsystem of AGORA2 Brachyspira aalborgi PC4597II, a genome-scale metabolic model of Brachyspira aalborgi PC4597II, version 2.01: 18 reactions and 15 genes.

- Acetyl-CoA + D-Glucosamine 1-phosphate → N-Acetyl-D-glucosamine 1-phosphate + CoA + H+ in the cytosol. glucosamine-1-phosphate N-acetyltransferase (EC 2.3.1.157), encoded by Brachyspira_aalborgi_PC4597II__.RAST.CDS.2452 and Brachyspira_aalborgi_PC4597II__.RAST.CDS.2452. MetaNetX MNXR2417.
- Glycerol 3-phosphate + fa6coa,Iso-C16:0 CoA Isohexadecanoyl-CoA ⇌ 1-hexadecanoyl-sn-glycerol 3-phosphate + CoA in the cytosol. Hexadecanoyl(palmitoyl)-glycerol-3-phosphate O-acyltransferase, encoded by Brachyspira_aalborgi_PC4597II__.RAST.CDS.2319 and Brachyspira_aalborgi_PC4597II__.RAST.CDS.1472. MetaNetX MNXR80496.
- D-Glucosamine 1-phosphate ⇌ D-Glucosamine 6-phosphate in the cytosol. phosphoglucosamine mutase (EC 5.4.2.10), encoded by Brachyspira_aalborgi_PC4597II__.RAST.CDS.256. MetaNetX MNXR4183.
- Glycerol 3-phosphate + Stearoyl-CoA (n-C18:0CoA) → 1-octadecanoyl-sn-glycerol 3-phosphate + CoA in the cytosol. Stearoyl-glycerol-3-phosphate O-acyltransferase, encoded by Brachyspira_aalborgi_PC4597II__.RAST.CDS.1472 and Brachyspira_aalborgi_PC4597II__.RAST.CDS.2319. MetaNetX MNXR92341.
- Glycerol 3-phosphate + Tetradecanoyl-CoA (n-C14:0CoA) ⇌ 1-tetradecanoyl-sn-glycerol 3-phosphate + CoA in the cytosol. Tetradecanoyl-CoA(myristoyl)-glycerol-3-phosphate O-acyltransferase, encoded by Brachyspira_aalborgi_PC4597II__.RAST.CDS.1472 and Brachyspira_aalborgi_PC4597II__.RAST.CDS.2319. MetaNetX MNXR28660.
- dTDP-4-dehydro-6-deoxy-alpha-D-glucose(2-) → dTDP-4-dehydro-6-deoxy-L-mannose(2-) in the cytosol. DTDP-4-Dehydrorhamnose 3, 5-Epimerase (EC 5.1.3.13), no gene assigned. MetaNetX MNXR74752.
- H+ + NADPH + UDP-N-acetyl-3-O-(1-carboxyvinyl)-D-glucosamine → NADP+ + UDP-N-acetylmuramate in the cytosol. UDP-N-acetylenolpyruvoylglucosamine reductase (EC 1.1.1.158), encoded by Brachyspira_aalborgi_PC4597II__.RAST.CDS.551. MetaNetX MNXR55988.
- L-alanine + ATP + UDP-N-acetylmuramate → ADP + H+ + phosphate + UDP-N-acetylmuramoyl-L-alanine in the cytosol. UDP-N-acetylmuramoyl-L-alanine synthetase (EC 6.3.2.8), encoded by Brachyspira_aalborgi_PC4597II__.RAST.CDS.292. MetaNetX MNXR55986.
- ATP + D-Glutamate + UDP-N-acetylmuramoyl-L-alanine → ADP + H+ + phosphate + UDP-N-acetylmuramoyl-L-alanyl-D-glutamate in the cytosol. UDP-N-acetylmuramoyl-L-alanyl-D-glutamate synthetase (EC 6.3.2.9), encoded by Brachyspira_aalborgi_PC4597II__.RAST.CDS.511. MetaNetX MNXR5205.
- meso-2,6-Diaminoheptanedioate + ATP + UDP-N-acetylmuramoyl-L-alanyl-D-glutamate → ADP + H+ + phosphate + UDP-N-acetylmuramoyl-L-alanyl-D-gamma-glutamyl-meso-2,6-diaminopimelate in the cytosol. UDP-N-acetylmuramoyl-L-alanyl-D-glutamyl-meso-2,6-diaminopimelate synthetase (EC 6.3.2.13), encoded by Brachyspira_aalborgi_PC4597II__.RAST.CDS.1262. MetaNetX MNXR5186.
- D-Alanyl-D-alanine + ATP + UDP-N-acetylmuramoyl-L-alanyl-D-gamma-glutamyl-meso-2,6-diaminopimelate → ADP + H+ + phosphate + UDP-N-acetylmuramoyl-L-alanyl-D-glutamyl-meso-2,6-diaminopimeloyl-D-alanyl-D-alanine in the cytosol. UDP-N-acetylmuramoyl-L-alanyl-D-glutamyl-meso-2,6-diaminopimeloyl-D-alanyl-D-alanine synthetase (EC 6.3.2.15), no gene assigned. MetaNetX MNXR5251.
- Undecaprenyl phosphate + UDP-N-acetylmuramoyl-L-alanyl-D-glutamyl-meso-2,6-diaminopimeloyl-D-alanyl-D-alanine → Undecaprenyl-diphospho-N-acetylmuramoyl-L-alanyl-D-glutamyl-meso-2,6-diaminopimeloyl-D-alanyl-D-alanine + UMP in the cytosol. phospho-N-acetylmuramoyl-pentapeptide-transferase (meso-2,6-diaminopimelate) (EC 2.7.8.13), encoded by Brachyspira_aalborgi_PC4597II__.RAST.CDS.1135. MetaNetX MNXR4101.
- UDP-N-acetyl-alpha-D-glucosamine(2-) + Undecaprenyl-diphospho-N-acetylmuramoyl-L-alanyl-D-glutamyl-meso-2,6-diaminopimeloyl-D-alanyl-D-alanine → H+ + Undecaprenyl-diphospho-N-acetylmuramoyl-(N-acetylglucosamine)-L-ala-D-glu-meso-2,6-diaminopimeloyl-D-ala-D-ala + UDP in the cytosol. UDP-N-acetylglucosamine-N-acetylmuramyl-(pentapeptide)pyrophosphoryl-undecaprenol N-acetylglucosamine transferase (EC 2.4.1.227), encoded by Brachyspira_aalborgi_PC4597II__.RAST.CDS.293. MetaNetX MNXR55985.
- Peptidoglycan polymer (n-1 subunits) + H+ + Undecaprenyl-diphospho-N-acetylmuramoyl-(N-acetylglucosamine)-L-ala-D-glu-meso-2,6-diaminopimeloyl-D-ala-D-ala → Peptidoglycan polymer (n subunits) + CO2 + Undecaprenyl diphosphate in the cytosol. Peptidoglycan subunit synthesis, encoded by Brachyspira_aalborgi_PC4597II__.RAST.CDS.570 or Brachyspira_aalborgi_PC4597II__.RAST.CDS.799 or Brachyspira_aalborgi_PC4597II__.RAST.CDS.2141. MetaNetX MNXR67415.
- H2O + Undecaprenyl diphosphate → H+ + phosphate + Undecaprenyl phosphate in the cytosol. undecaprenyl-diphosphatase (EC 3.6.1.27), encoded by Brachyspira_aalborgi_PC4597II__.RAST.CDS.629. MetaNetX MNXR55989.
- UDP-N-acetylmuramoyl-L-alanyl-gamma-D-glutamyl-L-lysyl-D-alanyl-D-alanine + Undecaprenyl phosphate → Undecaprenyl-diphospho-N-acetylmuramoyl-L-alanyl-gamma-D-glutamyl-L-lysyl-D-alanyl-D-alanine + UMP in the cytosol. phospho-N-acetylmuramoyl-pentapeptide-transferase (gamma-glutamate) (EC 2.7.8.13), encoded by Brachyspira_aalborgi_PC4597II__.RAST.CDS.1135. MetaNetX MNXR55822.
- Undecaprenyl-diphospho-N-acetylmuramoyl-L-alanyl-gamma-D-glutamyl-L-lysyl-D-alanyl-D-alanine + UDP-N-acetyl-alpha-D-glucosamine(2-) → H+ + Undecaprenyl-diphospho-N-acetylmuramoyl-(N-acetylglucosamine)-L-alanyl-gamma-D-glutamyl-L-lysyl-D-alanyl-D-alanine + UDP in the cytosol. UDP-N-acetylglucosamine-N-acetylmuramyl-(pentapeptide)pyrophosphoryl-undecaprenol N-acetylglucosamine transferase (EC 2.4.1.227), encoded by Brachyspira_aalborgi_PC4597II__.RAST.CDS.293. MetaNetX MNXR55984.
- Farnesyl diphosphate + 8 Isopentenyl diphosphate → 8 Diphosphate + Undecaprenyl diphosphate in the cytosol. Undecaprenyl diphosphate synthase (EC 2.5.1.31), encoded by Brachyspira_aalborgi_PC4597II__.RAST.CDS.1012. MetaNetX MNXR55990.

Subsystem: Cell wall biosynthesis